MapMan bin: Protein homeostasis > ubiquitin-proteasome system > 26S proteasome > 20S core particle > beta-type components > component beta type-7
Species: Punica granatum
Database: MapMan bin assignment (PLAZA 5.0)
Identifier: 19.2.5.1.2.7
Parent bin: Protein homeostasis > ubiquitin-proteasome system > 26S proteasome > 20S core particle > beta-type components

Genes assigned to this bin (3):
- PGR117G0002
- PGR102G1535
- PGR004G1009
